Prkag2
Organism: Mus musculus (translated from human by orthology)
Modification: phosphorylation
Protein name: 5'-AMP-activated protein kinase subunit gamma-2

Substrates and sites (the sources may list a subunit or partner of the modifying enzyme):
1. Acaca: Ser79 [HPRD, KEA, PhosphoSite, SIGNOR; PMID 18212344, 18669648, 18707149, 18767875, 19651622, 20068231, 20166139, 2900138, 7907095, 11052978, 12015362, 29899443]
2. Acss2: Ser659 [SIGNOR; PMID 28820290]
3. Aldh2: Thr358 [SIGNOR; PMID 30375985]
4. Amotl1: Ser804 [PhosphoSite, SIGNOR; PMID 25373897]
5. Armc10: Ser43 [PhosphoSite, SIGNOR; PMID 30631047]
6. Atg9a: Ser761 [PhosphoSite, SIGNOR; PMID 25266655]
7. Baiap2: Ser366 [SIGNOR; PMID 19933840, 22137581]; Ser367 [SIGNOR; PMID 19933840, 22137581]
8. Ccny: Ser326 [SIGNOR; PMID 32723157]
9. Cdc27: Ser380 [SIGNOR; PMID 22137581]
10. Cftr: Ser732 [HPRD, PhosphoSite, SIGNOR, phosphoELM; PMID 19095655]; Ser763 [SIGNOR; PMID 19095655]
11. Crtc2: Ser170 [SIGNOR; PMID 21892142]; Ser171 [PhosphoSite, SIGNOR; PMID 20577053]
12. Cry1: Ser71 [SIGNOR; PMID 19833968, 21892142]; Ser280 [SIGNOR; PMID 19833968]
13. Csnk1e: Ser389 [HPRD, KEA, PhosphoSite, SIGNOR, phosphoELM; PMID 17525164]
14. Ctbp1: Ser158 [SIGNOR; PMID 23291169]
15. Dnmt1: Ser717 [PhosphoSite, SIGNOR; PMID 28143904]
16. Eef2k: Ser397 [SIGNOR; PMID 22669845]
17. Epm2a: Ser25 [PhosphoSite, SIGNOR; PMID 21728993]
18. Fh: Ser75 [PhosphoSite, SIGNOR, Sparser; PMID 28628081, 29930302]
19. Foxo3: Ser401 [SIGNOR; PMID 17711846]; Ser412 [PhosphoSite, SIGNOR; PMID 17711846, 22848740]; Ser589 [SIGNOR; PMID 17711846]
20. Gapdh: Ser123 [SIGNOR; PMID 26626483]
21. Gbf1: Thr1337 [HPRD, PhosphoSite, SIGNOR, Sparser; PMID 18063581, 24728583]
22. Gys1: Ser8 [SIGNOR; PMID 22233421]
23. Gys2: Ser8 [SIGNOR; PMID 22233421]
24. Hdac5: Ser250 [SIGNOR; PMID 21892142]; Ser488 [SIGNOR; PMID 21892142]
25. Hdac7: Ser155 [SIGNOR; PMID 21892142]; Ser178 [SIGNOR; PMID 21892142]; Ser344 [SIGNOR; PMID 21892142]; Ser359 [SIGNOR; PMID 21892142]
26. Hipk2: Thr119 [SIGNOR; PMID 23871434]; Ser121 [PhosphoSite, SIGNOR; PMID 23871434]
27. Hnf4a: Ser303 [SIGNOR; PMID 12740371]
28. Kcna5: Ser561 [SIGNOR; PMID 30279167]
29. Klc2: Ser575 [HPRD, PhosphoSite, SIGNOR, phosphoELM; PMID 21725060]; Ser579 [HPRD, PhosphoSite, SIGNOR, phosphoELM; PMID 21725060]
30. Kpna2: Ser105 [SIGNOR; PMID 15342649]
31. Lipe: Ser559 [SIGNOR; PMID 9636039]
32. Mapt: Ser188 [SIGNOR; PMID 21204788]; Thr523 [PhosphoSite, SIGNOR; PMID 21204788]; Ser554 [PhosphoSite, REACH, SIGNOR, Sparser; PMID 23583109, 28410655, 21204788]
33. Mcu: Ser56 [SIGNOR; PMID 30858581]; Ser59 [SIGNOR; PMID 30858581]
34. Mff: Ser129 [SIGNOR; PMID 26816379]; Ser130 [SIGNOR; PMID 26816379]; Ser146 [PhosphoSite, SIGNOR, Sparser; PMID 26816379, 32714603]; Ser147 [PhosphoSite, SIGNOR, Sparser; PMID 26816379, 32714603]; Ser172 [SIGNOR; PMID 26816379]
35. Mtor: Ser1261 [SIGNOR; PMID 31186373]
36. Nos3: Thr494 [SIGNOR; PMID 24379783]; Ser1176 [HPRD, KEA, PhosphoSite, REACH, SIGNOR, phosphoELM; PMID 10376603, 11696579, 12446767, 12791703, 16043647, 16126727, 11729179, 18303014, 21597006]
37. Nr2c2: Ser351 [PhosphoSite, SIGNOR; PMID 21478464]
38. Pak2: Ser20 [PhosphoSite, SIGNOR; PMID 22137581]
39. Paqr3: Thr32 [PhosphoSite, SIGNOR; PMID 26834238]
40. Pdha1: Ser295 [PhosphoSite, SIGNOR; PMID 33022274]; Ser314 [PhosphoSite, SIGNOR; PMID 33022274]
41. Pfkfb2: Ser469 [HPRD, KEA, PhosphoSite, SIGNOR, phosphoELM; PMID 12853467, 17924679, 18669648, 18767875, 19413330, 19651622, 20068231, 1322130, 11069105, 20640476]
42. Pfkfb3: Ser461 [HPRD, KEA, PhosphoSite, SIGNOR, phosphoELM; PMID 12065600, 9836440]
43. Pikfyve: Ser307 [PhosphoSite, SIGNOR; PMID 23905686]; Ser318 [PhosphoSite, SIGNOR; PMID 23905686]
44. Ppargc1a: Thr180 [SIGNOR; PMID 17609368, 20640476]; Ser540 [SIGNOR; PMID 17609368, 20640476]
45. Ppp1r12c: Ser452 [HPRD, PhosphoSite, SIGNOR; PMID 22137581]; Ser454 [HPRD, PhosphoSite, SIGNOR; PMID 22137581]
46. Ppp1r3c: Ser33 [PhosphoSite, SIGNOR; PMID 19171932]
47. Prkaa1: Ser486 [SIGNOR; PMID 17023420]
48. Prps1: Ser180 [PhosphoSite, SIGNOR; PMID 29074724]
49. Prps2: Ser180 [SIGNOR; PMID 29074724]
50. Raf1: Ser259 [KEA, PhosphoSite, SIGNOR; PMID 10576742, 11971957, 11997508, 12801936]; Ser621 [HPRD, KEA, PhosphoSite, SIGNOR, phosphoELM; PMID 11971957, 19007248, 19651622, 20068231, 20166139, 9091312, 9710607]
51. Rb1: Ser804 [PhosphoSite, SIGNOR; PMID 19217427]
52. Rbbp7: Ser314 [SIGNOR; PMID 28143904]
53. Rptor: Ser722 [PhosphoSite, SIGNOR; PMID 18439900]; Ser792 [SIGNOR; PMID 18439900]
54. Rrn3: Ser635 [PhosphoSite, SIGNOR; PMID 19815529]
55. Sirt7: Thr154 [PhosphoSite, SIGNOR; PMID 27511885]
56. Skp2: Ser256 [PhosphoSite]
57. Slc12a2: Ser74 [PhosphoSite, SIGNOR; PMID 24702155]
58. Slc9a3: Ser550 [SIGNOR; PMID 38047302]
59. Srebf1: Ser396 [SIGNOR, Sparser; PMID 21459323, 23825667]
60. Srsf1: Ser133 [PhosphoSite]
61. Stim1: Ser257 [PhosphoSite, SIGNOR; PMID 31381180]; Ser521 [PhosphoSite]
62. Tbc1d1: Ser231 [PhosphoSite, SIGNOR, Sparser; PMID 17995453, 27826658]; Ser237 [PhosphoSite, SIGNOR, Sparser; PMID 17995453, 27826658]
63. Tet2: Ser97 [SIGNOR; PMID 30022161]
64. Tp53: Ser18 [PhosphoSite, REACH, RLIMS-P, SIGNOR; PMID 15866171, 23476055, 23589839]
65. Tp53bp1: Ser1317 [PhosphoSite]
66. Trp53: Ser18 [PhosphoSite, REACH, RLIMS-P, SIGNOR; PMID 15866171, 23476055, 23589839]
67. Tsc2: Ser1388 [PhosphoSite, REACH, SIGNOR; PMID 16959574, 30250195]
68. Txnip: Ser309 [PhosphoSite, SIGNOR; PMID 23453806]
69. Ulk1: Ser317 [PhosphoSite, SIGNOR, Sparser; PMID 19584320, 21205641, 27325266, 28295473]; Ser555 [PhosphoSite, RLIMS-P, SIGNOR, Sparser; PMID 19584320, 21205641, 25980607, 32168879]; Ser637 [HPRD, PhosphoSite, SIGNOR, phosphoELM; PMID 19584320, 21205641]
70. Vasp: Thr274 [HPRD, PhosphoSite, SIGNOR, Sparser, phosphoELM; PMID 17082196, 20191567]; Ser317 [SIGNOR; PMID 21945940]
71. Yap1: Ser79 [PhosphoSite, SIGNOR, Sparser; PMID 29366442, 32271880, 25751140]; Ser94 [PhosphoSite, SIGNOR, Sparser; PMID 29366442, 32271880, 25751140]
72. Ybx2: Thr116 [SIGNOR; PMID 37860762]